phaeogem Pylaiella littoralis: guanosine deoxyribonucleotides de novo biosynthesis II
Organism: Pylaiella littoralis
3 reactions and 29 genes.

1. GDPREDUCT-RXN
   GDP + a reduced thioredoxin → dGDP + an oxidized thioredoxin + H2O  (cytosol)
   Genes: (P_littoralis_Contig154_111_1 and P_littoralis_Contig15_34_1) or (P_littoralis_Contig292_59_1) or (P_littoralis_Contig216_59_2) or (P_littoralis_Contig461_52_2) or (P_littoralis_Contig80_10_2) or (P_littoralis_Contig164_28_3) or (P_littoralis_Contig15_15_1) or (P_littoralis_Contig264_23_1) or (P_littoralis_Contig93_83_1) or (P_littoralis_Contig35_28_2) or (P_littoralis_Contig658_11_1) or (P_littoralis_Contig15_34_1) or (P_littoralis_Contig321_30_1) or (P_littoralis_Contig216_59_2 and P_littoralis_Contig154_111_1 and P_littoralis_Contig15_34_1) or (P_littoralis_Contig35_28_2 and P_littoralis_Contig292_59_1)

2. nucleoside diphosphate kinase (DGDPKIN-RXN)
   ATP + dGDP → ADP + dGTP  (cytosol)
   Genes: (P_littoralis_Contig637_23_3) or (P_littoralis_Contig35_28_2) or (P_littoralis_Contig187_42_2) or (P_littoralis_Contig93_83_1) or (P_littoralis_Contig491_68_1) or (P_littoralis_Contig194_61_1) or (P_littoralis_Contig134_56_2) or (P_littoralis_Contig34_36_1) or (P_littoralis_Contig292_59_1) or (P_littoralis_Contig22_224_2) or (P_littoralis_Contig58_142_2) or (P_littoralis_Contig700_7_1) or (P_littoralis_Contig460_24_1) or (P_littoralis_Contig153_28_1) or (P_littoralis_Contig58_143_1) or (P_littoralis_Contig773_12_1) or (P_littoralis_Contig658_11_1) or (P_littoralis_Contig164_28_3) or (P_littoralis_Contig58_142_2 and P_littoralis_Contig58_143_1) or (P_littoralis_Contig200_34_1) or (P_littoralis_Contig194_57_1) or (P_littoralis_Contig166_88_1) or (P_littoralis_Contig321_30_1) or (P_littoralis_Contig35_28_2 and P_littoralis_Contig292_59_1)

3. RXN0-748
   GDP + a reduced NrdH glutaredoxin-like protein → dGDP + an oxidized NrdH glutaredoxin-like protein + H2O  (cytosol)
   Genes: (P_littoralis_Contig154_111_1 and P_littoralis_Contig15_34_1) or (P_littoralis_Contig292_59_1) or (P_littoralis_Contig216_59_2) or (P_littoralis_Contig461_52_2) or (P_littoralis_Contig80_10_2) or (P_littoralis_Contig164_28_3) or (P_littoralis_Contig216_59_2 and P_littoralis_Contig154_111_1 and P_littoralis_Contig15_34_1) or (P_littoralis_Contig35_28_2 and P_littoralis_Contig292_59_1) or (P_littoralis_Contig15_15_1) or (P_littoralis_Contig264_23_1)

Genes: P_littoralis_Contig637_23_3, P_littoralis_Contig35_28_2, P_littoralis_Contig187_42_2, P_littoralis_Contig93_83_1, P_littoralis_Contig491_68_1, P_littoralis_Contig194_61_1, P_littoralis_Contig134_56_2, P_littoralis_Contig34_36_1, P_littoralis_Contig292_59_1, P_littoralis_Contig22_224_2, P_littoralis_Contig58_142_2, P_littoralis_Contig700_7_1, P_littoralis_Contig460_24_1, P_littoralis_Contig153_28_1, P_littoralis_Contig58_143_1, P_littoralis_Contig773_12_1, P_littoralis_Contig658_11_1, P_littoralis_Contig164_28_3, P_littoralis_Contig200_34_1, P_littoralis_Contig194_57_1, P_littoralis_Contig166_88_1, P_littoralis_Contig321_30_1, P_littoralis_Contig154_111_1, P_littoralis_Contig15_34_1, P_littoralis_Contig216_59_2, P_littoralis_Contig461_52_2, P_littoralis_Contig80_10_2, P_littoralis_Contig15_15_1, P_littoralis_Contig264_23_1